Thiamine metabolism in Prevotella copri 2 (metagenomic species pangenome msp_0224)
Subsystem of Gut microbiome atlas model msp_0224, a genome-scale metabolic model of Prevotella copri 2 (metagenomic species pangenome msp_0224). It holds 11 reactions.
The model file names no subsystems; reactions are grouped by the subsystem or pathway that their identifiers have in BiGG, VMH, KEGG or MetaCyc, so a group may be only a fragment of its pathway.

reaction | equation | compartment | EC | gene rule | PMID
ATP:4-amino-5-hydroxymethyl-2-methylpyrimidine 5-phosphotransferase | ATP + Toxopyrimidine => ADP + 4-Amino-5-phosphomethyl-2-methylpyrimidine | cytosol | 2.7.1.49 | - | -
ATP:4-amino-2-methyl-5-phosphomethylpyrimidine phosphotransferase | ATP + 4-Amino-5-phosphomethyl-2-methylpyrimidine <=> ADP + 4-Amino-2-methyl-5-diphosphomethylpyrimidine | cytosol | 2.7.4.7 | - | -
2-Methyl-4-amino-5-hydroxymethylpyrimidine-diphosphate:4-methyl-5- | H+ + 4-Methyl-5--2-phosphoethyl-thiazole + 4-Amino-2-methyl-5-diphosphomethylpyrimidine <=> PPi + Thiamine phosphate | cytosol | 2.5.1.3 | - | -
ATP:thiamin-phosphate phosphotransferase | ATP + Thiamine phosphate <=> ADP + TPP | cytosol | 2.7.4.16 | - | -
Thiamin diphosphate phosphohydrolase | H2O + TPP => Phosphate + H+ + Thiamine phosphate | cytosol | 3.6.1.15 | - | -
thiamin phosphatase, extracellular | H2O + Thiamine phosphate => Phosphate + H+ + Thiamin | cytosol | 3.1.3.-, 3.1.3.2 | - | -
ATP:thiamin pyrophosphotransferase | ATP + Thiamin => AMP + TPP | cytosol | 2.7.6.2 | - | -
ATP:thiamin pyrophosphotransferase | ATP + TPP <=> ADP + Thiamin triphosphate | cytosol | 2.7.4.15, 2.7.6.2 | - | -
ATP:4-methyl-5-(2-hydroxyethyl)-thiazole 2-phosphotransferase | ATP + 4-Methyl-5--2-hydroxyethyl-thiazole => ADP + 4-Methyl-5--2-phosphoethyl-thiazole | cytosol | 2.7.1.50 | - | -
1-Deoxy-D-xylulose-5-phosphate pyruvate-lyase (carboxylating) | Pyruvate + H+ + Glyceraldehyde3-phosphate => CO2 + 1-deoxy-D-xylulose5-phosphate | cytosol | 2.2.1.7 | - | -
L-cysteine:[ThiI] sulfurtransferase | L-Cysteine + C15811 <=> L-Alanine + C15812 | cytosol | 2.8.1.7 | - | -